# Carbohydrate metabolism > starch metabolism > degradation > phosphorylation > glucan, water dikinase (GWD)

Organism: Magnolia biondii
Source: MapMan bin assignment (PLAZA 5.0)

Genes assigned to this bin (2):
- MBI16_g14597_MAGBIO
- MBI16_g27903_MAGBIO

Identifier: 3.2.3.1.1
Parent bin: Carbohydrate metabolism > starch metabolism > degradation > phosphorylation
